Amino sugar and nucleotide sugar metabolism - Limosilactobacillus pontis
KEGG pathway lpon00520
Organism: Limosilactobacillus pontis (Prokaryotes > Bacteria > Bacilli > Limosilactobacillus)
Genes are placed on KEGG's reference pathway by orthology. The organism may not use every step.
Class: Metabolism > Glycan biosynthesis and metabolism

UDP-MurNAc biosynthesis, Fru-6P => UDP-MurNAc (module M00995, complete in this genome)
1. D-Fructose 6-phosphate => D-Glucosamine 6-phosphate. L-Glutamine + D-Fructose 6-phosphate <=> L-Glutamate + D-Glucosamine 6-phosphate (R00768, EC 2.6.1.16). Catalysed by glutamine---fructose-6-phosphate transaminase (isomerizing): glmS (LP475_02250).
2. D-Glucosamine 6-phosphate <=> alpha-D-Glucosamine 1-phosphate. alpha-D-Glucosamine 1-phosphate <=> D-Glucosamine 6-phosphate (R02060, EC 5.4.2.10). Catalysed by phosphoglucosamine mutase: LP475_02245.
3. alpha-D-Glucosamine 1-phosphate => N-Acetyl-alpha-D-glucosamine 1-phosphate. Acetyl-CoA + alpha-D-Glucosamine 1-phosphate <=> CoA + N-Acetyl-alpha-D-glucosamine 1-phosphate (R05332, EC 2.3.1.157). Catalysed by bifunctional UDP-N-acetylglucosamine pyrophosphorylase / glucosamine-1-phosphate N-acetyltransferase: glmU (LP475_01250).
4. N-Acetyl-alpha-D-glucosamine 1-phosphate => UDP-N-acetyl-alpha-D-glucosamine. UTP + N-Acetyl-alpha-D-glucosamine 1-phosphate <=> Diphosphate + UDP-N-acetyl-alpha-D-glucosamine (R00416, EC 2.7.7.23). Catalysed by bifunctional UDP-N-acetylglucosamine pyrophosphorylase / glucosamine-1-phosphate N-acetyltransferase: glmU.
5. UDP-N-acetyl-alpha-D-glucosamine => UDP-N-acetyl-3-(1-carboxyvinyl)-D-glucosamine. Phosphoenolpyruvate + UDP-N-acetyl-alpha-D-glucosamine <=> UDP-N-acetyl-3-(1-carboxyvinyl)-D-glucosamine + Orthophosphate (R00660, EC 2.5.1.7). Catalysed by UDP-N-acetylglucosamine 1-carboxyvinyltransferase: LP475_01300, murA (LP475_02535).
6. UDP-N-acetyl-3-(1-carboxyvinyl)-D-glucosamine => UDP-N-acetylmuramate. UDP-N-acetylmuramate + NAD+ <=> UDP-N-acetyl-3-(1-carboxyvinyl)-D-glucosamine + NADH + H+ (R03191, EC 1.3.1.98). Catalysed by UDP-N-acetylmuramate dehydrogenase: murB (LP475_02220). Alternatively: UDP-N-acetylmuramate + NADP+ <=> UDP-N-acetyl-3-(1-carboxyvinyl)-D-glucosamine + NADPH + H+ (R03192, EC 1.3.1.98). Catalysed by UDP-N-acetylmuramate dehydrogenase: murB.

UDP-Glc biosynthesis, Glc => UDP-Glc (module M00549, complete in this genome)
1. alpha-D-Glucose => alpha-D-Glucose 6-phosphate. ATP + alpha-D-Glucose <=> ADP + alpha-D-Glucose 6-phosphate (R01786, EC 2.7.1.2). Catalysed by glucokinase: LP475_05630.
2. alpha-D-Glucose 6-phosphate <=> D-Glucose 1-phosphate. D-Glucose 1-phosphate <=> alpha-D-Glucose 6-phosphate (R00959, EC 5.4.2.2). Catalysed by phosphoglucomutase: LP475_02065.
3. D-Glucose 1-phosphate <=> UDP-glucose. UTP + D-Glucose 1-phosphate <=> Diphosphate + UDP-glucose (R00289, EC 2.7.7.9). Catalysed by UTP--glucose-1-phosphate uridylyltransferase: galU (LP475_02050).

UDP-Gal biosynthesis, Gal => UDP-Gal (module M00554, complete in this genome)
1. alpha-D-Galactose => alpha-D-Galactose 1-phosphate. ATP + alpha-D-Galactose <=> ADP + alpha-D-Galactose 1-phosphate (R01092, EC 2.7.1.6). Catalysed by galactokinase: LP475_07695.
2. alpha-D-Galactose 1-phosphate <=> UDP-alpha-D-galactose. UDP-glucose + alpha-D-Galactose 1-phosphate <=> D-Glucose 1-phosphate + UDP-alpha-D-galactose (R00955, EC 2.7.7.12). Catalysed by UDPglucose--hexose-1-phosphate uridylyltransferase: LP475_07700.

UDP-Galf biosynthesis, UDP-Glc => UDP-Galf (module M01004, complete in this genome)
1. UDP-glucose <=> UDP-alpha-D-galactose (R00291, EC 5.1.3.2). Catalysed by UDP-glucose 4-epimerase: galE (LP475_01905), LP475_05165.
2. UDP-alpha-D-galactose <=> UDP-alpha-D-galactofuranose (R00505, EC 5.4.99.9). Catalysed by UDP-galactopyranose mutase: glf (LP475_06335).

Further reactions
D-Glucosamine 6-phosphate => D-Fructose 6-phosphate. D-Glucosamine 6-phosphate + H2O <=> D-Fructose 6-phosphate + Ammonia (R00765, EC 3.5.99.6). Catalysed by glucosamine-6-phosphate deaminase: LP475_05310.
UDP-N-acetyl-alpha-D-glucosamine <=> UDP-N-acetyl-D-mannosamine (R00420, EC 5.1.3.14). Catalysed by UDP-N-acetylglucosamine 2-epimerase (non-hydrolysing): LP475_06405.
alpha-D-Glucose 6-phosphate <=> beta-D-Fructose 6-phosphate (R02740, EC 5.3.1.9). Catalysed by glucose-6-phosphate isomerase: LP475_02340, LP475_07570.
alpha-D-Glucose 6-phosphate <=> D-Fructose 6-phosphate (R13199, EC 5.3.1.9). Catalysed by glucose-6-phosphate isomerase: LP475_02340, LP475_07570.
UDP-L-arabinose <=> UDP-L-arabinofuranose (R09009, EC 5.4.99.9). Catalysed by UDP-galactopyranose mutase: glf.
D-Fructose => D-Fructose 6-phosphate. ATP + D-Fructose <=> ADP + D-Fructose 6-phosphate (R00760, EC 2.7.1.4). Catalysed by fructokinase: LP475_07575.

Modules complete in this genome
UDP-Glc biosynthesis, Glc => UDP-Glc (M00549)
UDP-Gal biosynthesis, Gal => UDP-Gal (M00554)
UDP-GlcNAc biosynthesis, prokaryotes, Fru-6P => UDP-GlcNAc (M00909)
UDP-MurNAc biosynthesis, Fru-6P => UDP-MurNAc (M00995)
UDP-Galf biosynthesis, UDP-Glc => UDP-Galf (M01004)
